Lysine degradation - Ornithinimicrobium cryptoxanthini
KEGG pathway ocp00310
Organism: Ornithinimicrobium cryptoxanthini (Prokaryotes > Bacteria > Actinomycetota > Ornithinimicrobium)
Projected from a reference pathway through KEGG orthologs, so not all of it need apply to this organism.
Class: Metabolism > Amino acid metabolism

Reactions
- 5-Oxopentanoate <=> Glutarate. 5-Oxopentanoate + NAD+ + H2O <=> Glutarate + NADH + H+ (R02401, EC 1.2.1.20). Catalysed by succinate-semialdehyde dehydrogenase / glutarate-semialdehyde dehydrogenase: NF557_06645.
- Glutaryl-CoA => Crotonoyl-CoA. Glutaryl-CoA + Electron-transferring flavoprotein <=> Crotonoyl-CoA + Reduced electron-transferring flavoprotein + CO2 (R02488, EC 1.3.8.6). Catalysed by glutaryl-CoA dehydrogenase: NF557_13200, NF557_13575.
- Crotonoyl-CoA => (S)-3-Hydroxybutanoyl-CoA. (S)-3-Hydroxybutanoyl-CoA <=> Crotonoyl-CoA + H2O (R03026, EC 4.2.1.17). Catalysed by enoyl-CoA hydratase: NF557_13450.
- Acetoacetyl-CoA => Acetyl-CoA. 2 Acetyl-CoA <=> CoA + Acetoacetyl-CoA (R00238, EC 2.3.1.9). Catalysed by acetyl-CoA C-acetyltransferase: NF557_03365, NF557_05685, NF557_13530, NF557_14300.
- Enzyme N6-(dihydrolipoyl)lysine => Enzyme N6-(lipoyl)lysine. Enzyme N6-(dihydrolipoyl)lysine + NAD+ <=> Enzyme N6-(lipoyl)lysine + NADH + H+ (R07618, EC 1.8.1.4). Catalysed by dihydrolipoyl dehydrogenase: lpdA (NF557_06325), lpdA (NF557_15245).
- L-Lysine <=> (3S)-3,6-Diaminohexanoate (R00461, EC 5.4.3.2). Catalysed by lysine 2,3-aminomutase: NF557_08935.
- (3S)-3,6-Diaminohexanoate <=> (3S,5S)-3,5-Diaminohexanoate (R03275, EC 5.4.3.3). Catalysed by beta-lysine 5,6-aminomutase alpha subunit: NF557_08920; beta-lysine 5,6-aminomutase beta subunit: NF557_08915.
- (3S,5S)-3,5-Diaminohexanoate <=> (S)-5-Amino-3-oxohexanoic acid. (3S,5S)-3,5-Diaminohexanoate + H2O + NAD+ <=> (S)-5-Amino-3-oxohexanoic acid + Ammonia + NADH + H+ (R03349, EC 1.4.1.11). Catalysed by L-erythro-3,5-diaminohexanoate dehydrogenase: NF557_08930.
- (S)-5-Amino-3-oxohexanoic acid => Acetoacetate + L-3-Aminobutyryl-CoA. (S)-5-Amino-3-oxohexanoic acid + Acetyl-CoA <=> L-3-Aminobutyryl-CoA + Acetoacetate (R10564, EC 2.3.1.247). Catalysed by 3-keto-5-aminohexanoate cleavage enzyme: NF557_02660.
- L-3-Aminobutyryl-CoA => Crotonoyl-CoA. L-3-Aminobutyryl-CoA <=> Crotonoyl-CoA + Ammonia (R03030, EC 4.3.1.14). Catalysed by 3-aminobutyryl-CoA ammonia-lyase: NF557_08910.
- D-Lysine <=> (2R,5S)-2,5-Diaminohexanoate (R02852, EC 5.4.3.3). Catalysed by beta-lysine 5,6-aminomutase alpha subunit: NF557_08920; beta-lysine 5,6-aminomutase beta subunit: NF557_08915.
- 4-Trimethylammoniobutanal => 4-Trimethylammoniobutanoate. 4-Trimethylammoniobutanal + NAD+ + H2O <=> 4-Trimethylammoniobutanoate + NADH + H+ (R03283, EC 1.2.1.3). Catalysed by aldehyde dehydrogenase (NAD+): NF557_04710, NF557_14000, NF557_14035.
